Exchange and demand reactions in Tsukamurella asaccharolytica
Subsystem of 2592067.3 (emmamglass/ProbioticsAndWomensHealth), a genome-scale metabolic model of Tsukamurella asaccharolytica. It holds 48 reactions.

Boundary reactions, extracellular, both ways: Na+; Fe2+; Cytidine; L-Valine; L-Glutamate; D-Fructose; Ca2+; K+; Phosphate; Mg; Citrulline; Citrate; Riboflavin; Thyminose; Pyridoxol; BIOT; Cl-; Adenosine; L-Tryptophan; L-Phenylalanine; PAN; Tetrathionate; Mn2+; L-Proline; L-Methionine; L-Leucine; Thiamin; Oxaloacetate; Co2+; H+; Nitrite; Menaquinol 8; H2O; L-Alanine; L-Arginine; L-Asparagine; L-Aspartate; L-Cysteine; L-Glutamine; Glycine; L-Histidine; L-Isoleucine; L-Lysine; L-Serine; L-Threonine; L-Tyrosine; D-Glucose.

Boundary reactions, cytosol, leaves the system: Biomass.